Organism: Citrus clementina
Source: MapMan bin assignment (PLAZA 5.0)

Genes assigned to this bin (1):
- LOC18050601 (sphingoid long-chain bases kinase 1)

MapMan bin: Lipid metabolism > sphingolipid biosynthesis > sphingoid long-chain base kinase
Identifier: 5.4.8
Parent bin: Lipid metabolism > sphingolipid biosynthesis
